Organism: Aspergillus caelatus. Proteins placed by automatic annotation (unreviewed entries).

Sub-pathway: xanthine from guanine
Step 1 of 1: guanine deaminase (EC 3.5.4.3). Genes: BDV27DRAFT_124037 (A0A5N7ACD0)
  guanine + H2O + H(+) = xanthine + NH4(+) [RHEA:14665]

Pathway: guanine degradation (purine metabolism) in Aspergillus caelatus.
